# Naphthalene degradation - Microbacterium aurum
KEGG pathway maur00626
Organism: Microbacterium aurum (Prokaryotes > Bacteria > Actinomycetota > Microbacterium)
The steps and any description are KEGG's general ones. This genome's genes are matched to them by orthology.
Class: Metabolism > Xenobiotics biodegradation and metabolism

Reactions
  1-Hydroxymethylnaphthalene => 1-Naphthaldehyde. 1-Hydroxymethylnaphthalene + NAD+ <=> 1-Naphthaldehyde + NADH + H+ (R06917, EC 1.1.1.1). Catalysed by acetaldehyde dehydrogenase / alcohol dehydrogenase: BOH66_11210.
  (2-Naphthyl)methanol => 2-Naphthaldehyde. (2-Naphthyl)methanol + NAD+ <=> 2-Naphthaldehyde + NADH + H+ (R06927, EC 1.1.1.1). Catalysed by acetaldehyde dehydrogenase / alcohol dehydrogenase: BOH66_11210.
